Propanoate metabolism - Nitrosomonas sp. AL212
KEGG pathway nit00640
Organism: Nitrosomonas sp. AL212 (Prokaryotes > Bacteria > Betaproteobacteria > Nitrosomonas)
Projected from a reference pathway through KEGG orthologs, so not all of it need apply to this organism.
Class: Metabolism > Carbohydrate metabolism

Reactions
- Propanoyl-CoA <=> Propionyladenylate. Propionyladenylate + CoA <=> AMP + Propanoyl-CoA (R00926, EC 6.2.1.1). Catalysed by acetyl-CoA synthetase: NAL212_0882.
- Propionyladenylate <=> Propanoate. ATP + Propanoate <=> Diphosphate + Propionyladenylate (R01354, EC 6.2.1.1). Catalysed by acetyl-CoA synthetase: NAL212_0882.
- Enzyme N6-(dihydrolipoyl)lysine => Enzyme N6-(lipoyl)lysine. Enzyme N6-(dihydrolipoyl)lysine + NAD+ <=> Enzyme N6-(lipoyl)lysine + NADH + H+ (R07618, EC 1.8.1.4). Catalysed by dihydrolipoyl dehydrogenase: NAL212_1335, NAL212_1028, NAL212_1391.
- Acetyl-CoA => Malonyl-CoA. ATP + Acetyl-CoA + HCO3- <=> ADP + Orthophosphate + Malonyl-CoA (R00742, EC 6.4.1.2). Catalysed by acetyl-CoA carboxylase, biotin carboxylase subunit: NAL212_0383; acetyl-CoA carboxylase carboxyl transferase subunit alpha: NAL212_0786; acetyl-CoA carboxylase carboxyl transferase subunit beta: NAL212_0980; acetyl-CoA carboxylase biotin carboxyl carrier protein: NAL212_0382.
- Succinate <=> Succinyl-CoA. ATP + Succinate + CoA <=> ADP + Orthophosphate + Succinyl-CoA (R00405, EC 6.2.1.5). Catalysed by succinyl-CoA synthetase alpha subunit: NAL212_1322; succinyl-CoA synthetase beta subunit: NAL212_1323.
